L-homocysteine biosynthesis in Komagataeibacter xylinus

Class: Amino-acid biosynthesis. Proteins placed by automatic annotation (unreviewed entries).

Sub-pathway: L-homocysteine from S-adenosyl-L-homocysteine
Step 1 of 1: adenosylhomocysteinase (EC 3.13.2.1). Genes: ahcY (CFR75_07950, A0A318PPL4)
  S-adenosyl-L-homocysteine + H2O = L-homocysteine + adenosine [RHEA:21708]
